1,6-anhydro-N-acetylmuramate degradation in Mixta intestinalis

Class: Amino-sugar metabolism. Proteins placed by automatic annotation (unreviewed entries).

Member: anhydro-N-acetylmuramic acid kinase (EC 2.7.1.170). Genes: anmK (C7M51_01191, A0A6P1PYH6)
  1,6-anhydro-N-acetyl-beta-muramate + ATP + H2O = N-acetyl-D-muramate 6-phosphate + ADP + H(+) [RHEA:24952]
Member: N-acetylmuramic acid 6-phosphate etherase (EC 4.2.1.126). Genes: murQ (C7M51_03052, A0A6P1Q3D9)
  N-acetyl-D-muramate 6-phosphate + H2O = N-acetyl-D-glucosamine 6-phosphate + (R)-lactate [RHEA:26410]
